Organism: Miscanthus sinensis
Source: MapMan bin assignment (PLAZA 5.0)

Genes assigned to this bin (14):
Misin19G142100, Misin12G079200, Misin09G150200, Misin19G118600, Misin19G218600, Misin07G440400, Misin11G074200, Misin11G196400, Misin18G151300, Misin08G237300, MisinT186400, Misin07G494400, Misin11G074100, Misin12G188400

MapMan bin: Solute transport > channels > anion channel (QUAC/ALMT)
Identifier: 24.3.11
Parent bin: Solute transport > channels
